Organism: Acer truncatum
Source: MapMan bin assignment (PLAZA 5.0)

Uridylate kinase (4):
Atru.chr5.33 Atru.chr5.63 Atru.chr1.669 Atru.chr1.674

Plastidial UMP kinase (1):
Atru.chr4.784

MapMan bin: Nucleotide metabolism > pyrimidines > phosphotransfers
Identifier: 6.2.3
Parent bin: Nucleotide metabolism > pyrimidines
Child terms with annotated genes: Nucleotide metabolism > pyrimidines > phosphotransfers > uridylate kinase (4); Nucleotide metabolism > pyrimidines > phosphotransfers > plastidial UMP kinase (PUMPKIN) (1)
